Organism: Capsella grandiflora
Source: PlantRegMap
Method: promoter motif matches that lie in conserved elements or pass the FunTFBS conservation filter

Targets with a functional binding site (FunTFBS) (34):
Cagra.0026s0059, Cagra.0084s0043, Cagra.0483s0043, Cagra.0664s0033, Cagra.0834s0049, Cagra.0946s0031, Cagra.1225s0074, Cagra.1336s0014, Cagra.1378s0008, Cagra.1383s0082, Cagra.1390s0023, Cagra.1390s0024, Cagra.15036s0046, Cagra.1561s0015, Cagra.1657s0002, Cagra.1670s0026, Cagra.1961s0032, Cagra.2236s0040, Cagra.2515s0048, Cagra.2515s0049, Cagra.2637s0021, Cagra.3527s0037, Cagra.3598s0019, Cagra.3957s0007, Cagra.4153s0006,
Cagra.4214s0003, Cagra.4214s0004, Cagra.4395s0009, Cagra.4396s0036, Cagra.5641s0068, Cagra.6207s0002, Cagra.6943s0005, Cagra.7865s0009, Cagra.8248s0002

Targets with a motif in a conserved element (104):
Cagra.1561s0013, Cagra.1629s0002, Cagra.6369s0005, Cagra.16771s0004, Cagra.6594s0022, Cagra.1772s0007, Cagra.6594s0021, Cagra.1398s0009, Cagra.1968s0102, Cagra.1225s0090, Cagra.2776s0006, Cagra.0897s0064, Cagra.3364s0016, Cagra.1838s0002, Cagra.2675s0009, Cagra.4396s0022, Cagra.1415s0010, Cagra.0248s0025, Cagra.1361s0026, Cagra.0380s0016, Cagra.0664s0084, Cagra.2913s0006, Cagra.3432s0006, Cagra.5650s0009, Cagra.1085s0053,
Cagra.12637s0002, Cagra.0906s0012, Cagra.0891s0028, Cagra.1399s0003, Cagra.6943s0025, Cagra.3166s0018, Cagra.0239s0070, Cagra.0380s0017, Cagra.2175s0008, Cagra.1195s0021, Cagra.3285s0008, Cagra.3745s0007, Cagra.0056s0005, Cagra.4205s0014, Cagra.1961s0039, Cagra.0534s0040, Cagra.0228s0051, Cagra.0228s0070, Cagra.4395s0047, Cagra.2471s0013, Cagra.1618s0014, Cagra.2248s0025, Cagra.1415s0011, Cagra.4205s0013, Cagra.3641s0003,
Cagra.1822s0027, Cagra.7035s0004, Cagra.0578s0050, Cagra.4395s0127, Cagra.1681s0007, Cagra.0542s0054, Cagra.0050s0019, Cagra.0596s0020, Cagra.3166s0005, Cagra.1671s0057, Cagra.3181s0021, Cagra.0205s0004, Cagra.0701s0023, Cagra.12963s0002, Cagra.0301s0039, Cagra.1725s0050, Cagra.9785s0001, Cagra.5996s0003, Cagra.12076s0009, Cagra.3166s0003, Cagra.3356s0066, Cagra.3271s0004, Cagra.2231s0026, Cagra.3527s0032, Cagra.1681s0046,
Cagra.0799s0022, Cagra.1838s0036, Cagra.3501s0109, Cagra.1194s0037, Cagra.2776s0005, Cagra.0248s0085, Cagra.2350s0005, Cagra.0380s0054, Cagra.0248s0024, Cagra.1398s0010, Cagra.1399s0004, Cagra.0133s0074, Cagra.2197s0031, Cagra.3957s0020, Cagra.4395s0054, Cagra.0753s0009, Cagra.3517s0027, Cagra.1372s0034, Cagra.0684s0036, Cagra.0712s0028, Cagra.1681s0008, Cagra.0891s0027, Cagra.3166s0004, Cagra.0134s0008, Cagra.1772s0031,
Cagra.2519s0039, Cagra.0664s0083, Cagra.1226s0015, Cagra.1595s0012

Regulon: Cagra.4138s0007 targets
